Organism: Leishmania tarentolae. Proteins placed by automatic annotation (unreviewed entries).

Sub-pathway: L-glutamate from L-proline
Step 2 of 2: L-glutamate gamma-semialdehyde dehydrogenase (EC 1.2.1.88). Genes: LtaPh_0301900 (A0A640K7W6)
  L-glutamate 5-semialdehyde + NAD(+) + H2O = L-glutamate + NADH + 2 H(+) [RHEA:30235]

Pathway: L-proline degradation into L-glutamate (amino-acid degradation) in Leishmania tarentolae.
